Organism: Acer truncatum
Source: MapMan bin assignment (PLAZA 5.0)

Elicitor peptide precursor (2):
Atru.chr13.1889 Atru.chr4.403

Pep-elicitor peptide receptor kinase (1):
Atru.chr1.2777

MapMan bin: External stimuli response > damage
Identifier: 26.8
Parent bin: External stimuli response
Child terms with annotated genes: External stimuli response > damage > elicitor peptide precursor (proPEP) (2); External stimuli response > damage > Pep-elicitor peptide receptor kinase (PEPR) (1)
